Chromatin organisation > post-translational histone modification > histone arginine methylation > histone methylase (PRMT1)
Malus domestica, MapMan bin assignment (PLAZA 5.0)

Identifier: 12.3.4.1
Parent bin: Chromatin organisation > post-translational histone modification > histone arginine methylation

Genes assigned to this bin (2):
- MD02G1074300
- MD15G1203800
